Organism: Fusobacterium gonidiaformans 3-1-5R. Proteins placed by automatic annotation (unreviewed entries).

Sub-pathway: FAD from FMN
Step 1 of 1: FAD synthase (EC 2.7.7.2); riboflavin kinase (EC 2.7.1.26). Genes: ribF (FSBG_00562, E5BDD9)
  FMN + ATP + H(+) = FAD + diphosphate [RHEA:17237]
  riboflavin + ATP = FMN + ADP + H(+) [RHEA:14357]

Pathway: FAD biosynthesis (cofactor biosynthesis) in Fusobacterium gonidiaformans 3-1-5R.
